Organism: Lupinus albus
Source: MapMan bin assignment (PLAZA 5.0)

Genes assigned to this bin (2):
- Lalb_Chr20g0110441
- Lalb_Chr20g0115601

MapMan bin: Cell cycle organisation > DNA replication > initiation > GINS DNA replication fork maintenance complex > component SLD5
Identifier: 13.2.2.5.4
Parent bin: Cell cycle organisation > DNA replication > initiation > GINS DNA replication fork maintenance complex
